A KEGG organism pathway
Organism: Streptococcus urinalis (Prokaryotes > Bacteria > Bacilli > Streptococcus)
Projected from a reference pathway through KEGG orthologs, so not all of it need apply to this organism.

## Reactions
- di-trans,poly-cis-Undecaprenyl diphosphate => di-trans,poly-cis-Undecaprenyl phosphate. di-trans,poly-cis-Undecaprenyl diphosphate + H2O <=> di-trans,poly-cis-Undecaprenyl phosphate + Orthophosphate (R05627, EC 3.6.1.27). Catalysed by undecaprenyl-diphosphatase: uppP (NCTC13766_00333); undecaprenyl-diphosphatase: ybjG (NCTC13766_01713).
- D-Alanine + (DAG)1 (Glc)2 (GlcNAc)1 (Gro)2 (*)1 (P)2 => (Ala)1 (DAG)1 (Glc)2 (GlcNAc)1 (Gro)2 (*)1 (P)2. ATP + D-Alanine + G13185 <=> AMP + Diphosphate + G13186 (R12812, EC 6.1.1.13). Catalysed by D-alanine--poly(phosphoribitol) ligase subunit 1: dltA (NCTC13766_01420); membrane protein involved in D-alanine export: dltB (NCTC13766_01419); D-alanine transfer protein: dltD (NCTC13766_01417); D-alanine--poly(phosphoribitol) ligase subunit 2: dltC (NCTC13766_01418).
- D-Alanine + (DAG)1 (Gal)2 (Glc)1 (Gro)2 (*)1 (P)2 => (Ala)1 (DAG)1 (Gal)2 (Glc)1 (Gro)2 (*)1 (P)2. ATP + D-Alanine + G13192 <=> AMP + Diphosphate + G13193 (R12904, EC 6.1.1.13). Catalysed by D-alanine--poly(phosphoribitol) ligase subunit 1: dltA; membrane protein involved in D-alanine export: dltB; D-alanine transfer protein: dltD; D-alanine--poly(phosphoribitol) ligase subunit 2: dltC.
- UDP-N-acetyl-D-glucosamine + di-trans,poly-cis-Undecaprenyl phosphate => N-Acetyl-alpha-D-glucosaminyl-diphospho-ditrans,octacis-undecaprenol. UDP-N-acetyl-D-glucosamine + di-trans,poly-cis-Undecaprenyl phosphate <=> N-Acetyl-alpha-D-glucosaminyl-diphospho-ditrans,octacis-undecaprenol + UMP (R12859, EC 2.7.8.33). Catalysed by UDP-GlcNAc:undecaprenyl-phosphate/decaprenyl-phosphate GlcNAc-1-phosphate transferase: wecA (NCTC13766_00335).
- D-Alanine + alpha-Glycosylated WTA => (Ala)1 (Glc)1 (GlcNAc)1 (Gro)2 (ManNAc)1 (*)1 (P)2 (PP-Und)1. ATP + D-Alanine + alpha-Glycosylated WTA <=> AMP + Diphosphate + G13180 (R12863, EC 6.1.1.13). Catalysed by D-alanine--poly(phosphoribitol) ligase subunit 1: dltA; membrane protein involved in D-alanine export: dltB; D-alanine transfer protein: dltD; D-alanine--poly(phosphoribitol) ligase subunit 2: dltC.
- D-Alanine + beta-Glycosylated WTA => (Ala)1 (Glc)1 (GlcNAc)1 (Gro)1 (ManNAc)1 (Rib-ol)2 (*)1 (P)3 (PP-Und)1. ATP + D-Alanine + beta-Glycosylated WTA <=> AMP + Diphosphate + G13171 (R12867, EC 6.1.1.13). Catalysed by D-alanine--poly(phosphoribitol) ligase subunit 1: dltA; membrane protein involved in D-alanine export: dltB; D-alanine transfer protein: dltD; D-alanine--poly(phosphoribitol) ligase subunit 2: dltC.
- D-Alanine + alpha-O-GlcNAcylated WTA => (Ala)1 (GlcNAc)2 (Gro)2 (ManNAc)1 (Rib-ol)1 (*)1 (P)3 (PP-Und)1. ATP + D-Alanine + alpha-O-GlcNAcylated WTA <=> AMP + Diphosphate + G13175 (R12871, EC 6.1.1.13). Catalysed by D-alanine--poly(phosphoribitol) ligase subunit 1: dltA; membrane protein involved in D-alanine export: dltB; D-alanine transfer protein: dltD; D-alanine--poly(phosphoribitol) ligase subunit 2: dltC.
- D-Alanine + beta-O-GlcNAcylated WTA => (Ala)1 (GlcNAc)2 (Gro)2 (ManNAc)1 (Rib-ol)1 (*)1 (P)3 (PP-Und)1. ATP + D-Alanine + beta-O-GlcNAcylated WTA <=> AMP + Diphosphate + G13177 (R12873, EC 6.1.1.13). Catalysed by D-alanine--poly(phosphoribitol) ligase subunit 1: dltA; membrane protein involved in D-alanine export: dltB; D-alanine transfer protein: dltD; D-alanine--poly(phosphoribitol) ligase subunit 2: dltC.
- D-Alanine + (GlcNAc)2 (Gro)2 (ManNAc)1 (Rib-ol)1 (*)1 (P)3 (PP-Und)1 => (Ala)1 (GlcNAc)2 (Gro)2 (ManNAc)1 (Rib-ol)1 (*)1 (P)3 (PP-Und)1. ATP + D-Alanine + G13178 <=> AMP + Diphosphate + G13179 (R12875, EC 6.1.1.13). Catalysed by D-alanine--poly(phosphoribitol) ligase subunit 1: dltA; membrane protein involved in D-alanine export: dltB; D-alanine transfer protein: dltD; D-alanine--poly(phosphoribitol) ligase subunit 2: dltC.
- Phosphatidylglycerol + Glc2-DAG => GroP-Glc2DAG. Phosphatidylglycerol + Glc2-DAG <=> 1,2-Diacyl-sn-glycerol + GroP-Glc2DAG (R12900, EC 2.7.8.20). Catalysed by lipoteichoic acid synthase: ltaS1 (NCTC13766_00915).
- Phosphatidylglycerol + GroP-Glc2DAG => Polyglycerolphosphate lipoteichoic acid. n Phosphatidylglycerol + GroP-Glc2DAG <=> n 1,2-Diacyl-sn-glycerol + Polyglycerolphosphate lipoteichoic acid (R12901). Catalysed by lipoteichoic acid synthase: ltaS1.
- UDP-D-glucose + 1,2-Diacyl-sn-glycerol => alpha-Glc-DAG. UDP-D-glucose + 1,2-Diacyl-sn-glycerol <=> UDP + alpha-Glc-DAG (R12902, EC 2.4.1.337). Catalysed by 1,2-diacylglycerol 3-alpha-glucosyltransferase: mgtA (NCTC13766_01601).
- Phosphatidylglycerol + GroP-Gal-Glc-DAG => Polyglycerolphosphate lipoteichoic acid. n Phosphatidylglycerol + GroP-Gal-Glc-DAG <=> n 1,2-Diacyl-sn-glycerol + Polyglycerolphosphate lipoteichoic acid (R12813). Catalysed by lipoteichoic acid synthase: ltaS1.

## Other genes on the map
- msrR (NCTC13766_00653): PBP 5 synthesis repressor [K01005; EC 2.7.8.-]
- brpA (NCTC13766_00309): LytR family regulatory protein [K01005; EC 2.7.8.-]
- tagE (NCTC13766_00260): accessory Sec system glycosylation protein GtfA

This pathway is Teichoic acid biosynthesis - Streptococcus urinalis.
KEGG pathway surn00552
Class: Metabolism > Glycan biosynthesis and metabolism
